EMBL GEMs Pseudonocardia thermophila DSM 43832: Pentose phosphate pathway
Organism: Pseudonocardia thermophila DSM 43832
8 reactions and 12 genes.
The model file names no subsystems; reactions are grouped by the subsystem or pathway that their identifiers have in BiGG, VMH, KEGG or MetaCyc, so a group may be only a fragment of its pathway.

1. Glucose 6-phosphate dehydrogenase (G6PDH2r), EC 1.1.1.49
   D-Glucose 6-phosphate + Nicotinamide adenine dinucleotide phosphate ⇌ 6-phospho-D-glucono-1,5-lactone + H+ + Nicotinamide adenine dinucleotide phosphate - reduced  (cytosol)
   Genes: WP_073454824.1

2. 6-phosphogluconolactonase (PGL), EC 3.1.1.31
   6-phospho-D-glucono-1,5-lactone + H2O → 6-Phospho-D-gluconate + H+  (cytosol)
   Genes: WP_073454825.1

3. Phosphogluconate dehydrogenase (GND), EC 1.1.1.44
   6-Phospho-D-gluconate + Nicotinamide adenine dinucleotide phosphate → CO2 + Nicotinamide adenine dinucleotide phosphate - reduced + D-Ribulose 5-phosphate  (cytosol)
   Genes: WP_073457981.1 or WP_084754567.1

4. Ribulose 5-phosphate 3-epimerase (RPE), EC 5.1.3.1
   D-Ribulose 5-phosphate ⇌ D-Xylulose 5-phosphate  (cytosol)
   Genes: WP_073455118.1 or WP_073456795.1

5. Transketolase (TKT1), EC 2.2.1.1
   Alpha-D-Ribose 5-phosphate + D-Xylulose 5-phosphate ⇌ Glyceraldehyde 3-phosphate + Sedoheptulose 7-phosphate  (cytosol)
   Genes: WP_073455114.1 or WP_073456794.1 or (WP_073458883.1 and WP_084755505.1)

6. Transaldolase (TALA), EC 2.2.1.2
   Glyceraldehyde 3-phosphate + Sedoheptulose 7-phosphate ⇌ D-Erythrose 4-phosphate + D-Fructose 6-phosphate  (cytosol)
   Genes: WP_073454823.1

7. Transketolase (TKT2), EC 2.2.1.1
   D-Erythrose 4-phosphate + D-Xylulose 5-phosphate ⇌ D-Fructose 6-phosphate + Glyceraldehyde 3-phosphate  (cytosol)
   Genes: WP_073455114.1 or WP_073456794.1 or (WP_073458883.1 and WP_084755505.1)

8. Ribose-5-phosphate isomerase (RPI), EC 5.3.1.6
   Alpha-D-Ribose 5-phosphate ⇌ D-Ribulose 5-phosphate  (cytosol)
   Genes: WP_073459569.1